One subsystem of KBase model GCF_000186885.1, a genome-scale metabolic model of Desulfobulbus propionicus DSM 2032: 12 reactions and 7 genes.
The model file names no subsystems; reactions are grouped by the subsystem or pathway that their identifiers have in BiGG, VMH, KEGG or MetaCyc, so a group may be only a fragment of its pathway.

1. dimethyallyl diphosphate:NADP+ oxidoreductase, EC 1.17.1.2
   NADPH + H+ + 1-Hydroxy-2-methyl-2-butenyl 4-diphosphate → H2O + NADP + DMAPP  (cytosol)
   Genes: DESPR_RS12960

2. Dimethylallyl-diphosphate:isopentenyl-diphosphate, EC 2.5.1.1
   Isopentenyldiphosphate + DMAPP → PPi + H+ + Geranyldiphosphate  (cytosol)
   Genes: DESPR_RS12055 and DESPR_RS12950

3. Geranyl-diphosphate:isopentenyl-diphosphate geranyltrans-transferase, EC 2.5.1.10
   Isopentenyldiphosphate + Geranyldiphosphate → PPi + H+ + Farnesyldiphosphate  (cytosol)
   Genes: DESPR_RS12055 and DESPR_RS12950

4. trans,trans-Farnesyl-diphosphate:isopentenyl-diphosphate farnesyltranstransferase, EC 2.5.1.29
   Isopentenyldiphosphate + Farnesyldiphosphate → PPi + H+ + Geranylgeranyl diphosphate  (cytosol)
   Genes: DESPR_RS12950 or DESPR_RS12950

5. Undecaprenyl diphosphate synthase, EC 2.5.1.31
   8 Isopentenyldiphosphate + Farnesyldiphosphate ⇌ 8 PPi + 8 H+ + Bactoprenyl diphosphate  (cytosol)
   Genes: DESPR_RS04055

6. 1-Deoxy-D-xylulose-5-phosphate isomeroreductase, EC 1.1.1.267
   NADP + 2-C-methyl-D-erythritol4-phosphate ⇌ NADPH + H+ + 1-deoxy-D-xylulose5-phosphate  (cytosol)
   Genes: DESPR_RS04065

7. 1-hydroxy-2-methyl-2-(E)-butenyl 4-diphosphate reductase (dmpp), EC 1.17.1.2
   NADH + H+ + 1-Hydroxy-2-methyl-2-butenyl 4-diphosphate → H2O + NAD + DMAPP  (cytosol)
   Genes: DESPR_RS12960

8. isopentenyl-diphosphate:NAD+ oxidoreductase, EC 1.17.1.2
   NADH + H+ + 1-Hydroxy-2-methyl-2-butenyl 4-diphosphate → H2O + NAD + Isopentenyldiphosphate  (cytosol)
   Genes: DESPR_RS12960

9. isopentenyl-diphosphate:NAD(P)+ oxidoreductase, EC 1.17.1.2
   NADPH + H+ + 1-Hydroxy-2-methyl-2-butenyl 4-diphosphate → H2O + NADP + Isopentenyldiphosphate  (cytosol)
   Genes: DESPR_RS12960

10. CTP: 2-C-Methyl-D-erythritol 4-phosphate cytidylyltransferase, EC 2.7.7.60
   CTP + 2-C-methyl-D-erythritol4-phosphate → PPi + 4--cytidine5-diphospho-2-C-methyl-D-erythritol  (cytosol)

11. ATP:4-(Cytidine 5'-diphospho)-2-C-methyl-D-erythritol 2-phosphotransferase, EC 2.7.1.148
   ATP + 4--cytidine5-diphospho-2-C-methyl-D-erythritol ⇌ ADP + H+ + 2-phospho-4--cytidine5-diphospho-2-C-methyl-D-erythritol  (cytosol)
   Genes: DESPR_RS12445

12. 2-Phospho-4-(cytidine 5'-diphospho)-2-C-methyl-D-erythritol CMP-lyase (cyclizing), EC 4.6.1.12
   2-phospho-4--cytidine5-diphospho-2-C-methyl-D-erythritol ⇌ CMP + 2-C-methyl-D-erythritol2-4-cyclodiphosphate  (cytosol)
   Genes: DESPR_RS13645

Genes: DESPR_RS12960, DESPR_RS12950, DESPR_RS04065, DESPR_RS13645, DESPR_RS12445, DESPR_RS12055, DESPR_RS04055

Subsystem: Terpenoid backbone biosynthesis